Siroheme biosynthesis in Flagellimonas aquimarina

Class: Porphyrin-containing compound metabolism. Proteins placed by automatic annotation (unreviewed entries).

Sub-pathway: sirohydrochlorin from precorrin-2
Step 1 of 1: precorrin-2 dehydrogenase (EC 1.3.1.76). Genes: DKG77_01320 (A0A316L858)
  precorrin-2 + NAD(+) = sirohydrochlorin + NADH + 2 H(+) [RHEA:15613]
